EMBL GEMs Citreicella thiooxidans DSM 10146: Glycine, serine, alanine, and threonine metabolism
Organism: Citreicella thiooxidans DSM 10146
4 reactions and 4 genes.
The model file names no subsystems; reactions are grouped by the subsystem or pathway that their identifiers have in BiGG, VMH, KEGG or MetaCyc, so a group may be only a fragment of its pathway.

1. Glycine C acetyltransferase  irreversible (GLYATi), EC 2.3.1.37
   L-2-Amino-3-oxobutanoate + Coenzyme A → Acetyl-CoA + Glycine  (cytosol)
   Genes: BLQ77_RS07655 [WP_089957489_1]

2. HSDx, EC 1.1.1.3
   L-Homoserine + Nicotinamide adenine dinucleotide ⇌ L-Aspartate 4-semialdehyde + H+ + Nicotinamide adenine dinucleotide - reduced  (cytosol)
   Genes: BLQ77_RS00735 [WP_089954237_1]

3. L-allo-Threonine Aldolase (THRA2i), EC 4.1.2.5
   L-Allo-threonine → Acetaldehyde + Glycine  (cytosol)
   Genes: glyA [WP_008886271_1] or BLQ77_RS18975 [WP_089962058_1]

4. Threonine aldolase (THRAi), EC 4.1.2.5
   L-Threonine → Acetaldehyde + Glycine  (cytosol)
   Genes: glyA [WP_008886271_1] or BLQ77_RS18975 [WP_089962058_1]

Genes: BLQ77_RS07655, BLQ77_RS00735, glyA, BLQ77_RS18975